MapMan bin: Protein biosynthesis > organelle machinery > translation initiation
Species: Vaccinium macrocarpon
Database: MapMan bin assignment (PLAZA 5.0)
Identifier: 17.7.3
Parent bin: Protein biosynthesis > organelle machinery
Child terms with annotated genes: Protein biosynthesis > organelle machinery > translation initiation > methionyl-tRNA formyltransferase (1); Protein biosynthesis > organelle machinery > translation initiation > initiation factor (IF-1) (2); Protein biosynthesis > organelle machinery > translation initiation > initiation factor (IF-2) (3); Protein biosynthesis > organelle machinery > translation initiation > initiation factor (IF-3) (2)

Protein biosynthesis > organelle machinery > translation initiation > methionyl-tRNA formyltransferase (1):
vmacro18058

Protein biosynthesis > organelle machinery > translation initiation > initiation factor (IF-1) (2):
vmacro22425, vmacro22400

Protein biosynthesis > organelle machinery > translation initiation > initiation factor (IF-2) (3):
- vmacro09449
- vmacro12030
- vmacro07734

Protein biosynthesis > organelle machinery > translation initiation > initiation factor (IF-3) (2):
vmacro16787 vmacro17319
